Organism: Panicum virgatum
Source: PlantRegMap (part 2 of 2)
Method: promoter motif matches that lie in conserved elements or pass the FunTFBS conservation filter

Targets with a motif in a conserved element, continued:
Pavir.2NG509200, Pavir.2NG515900, Pavir.2NG516700, Pavir.2NG521400, Pavir.2NG525400, Pavir.2NG530800, Pavir.2NG535500, Pavir.2NG545000, Pavir.2NG547400, Pavir.2NG548000, Pavir.2NG550300, Pavir.2NG552600, Pavir.2NG553300, Pavir.2NG554000, Pavir.2NG562800, Pavir.2NG565100, Pavir.2NG565400, Pavir.2NG568400, Pavir.2NG568600, Pavir.2NG569200, Pavir.2NG571300, Pavir.2NG573900, Pavir.2NG574700, Pavir.2NG582100, Pavir.2NG583000,
Pavir.2NG583500, Pavir.2NG584800, Pavir.2NG584900, Pavir.2NG586400, Pavir.2NG586500, Pavir.2NG591100, Pavir.2NG595300, Pavir.2NG600000, Pavir.2NG607300, Pavir.2NG619600, Pavir.2NG620500, Pavir.2NG620600, Pavir.2NG625500, Pavir.2NG625800, Pavir.2NG627000, Pavir.2NG631500, Pavir.2NG635800, Pavir.2NG637700, Pavir.2NG645700, Pavir.2NG648500, Pavir.2NG651900, Pavir.3KG005100, Pavir.3KG005200, Pavir.3KG005500, Pavir.3KG007900,
Pavir.3KG018100, Pavir.3KG022000, Pavir.3KG039400, Pavir.3KG046800, Pavir.3KG059000, Pavir.3KG061500, Pavir.3KG070900, Pavir.3KG076200, Pavir.3KG078400, Pavir.3KG080500, Pavir.3KG080600, Pavir.3KG095000, Pavir.3KG099300, Pavir.3KG100100, Pavir.3KG103600, Pavir.3KG105600, Pavir.3KG110700, Pavir.3KG114700, Pavir.3KG116800, Pavir.3KG117300, Pavir.3KG119100, Pavir.3KG122300, Pavir.3KG124000, Pavir.3KG130100, Pavir.3KG137500,
Pavir.3KG139400, Pavir.3KG145000, Pavir.3KG152800, Pavir.3KG154600, Pavir.3KG161800, Pavir.3KG164200, Pavir.3KG165300, Pavir.3KG175400, Pavir.3KG179700, Pavir.3KG180100, Pavir.3KG181100, Pavir.3KG181200, Pavir.3KG183800, Pavir.3KG189200, Pavir.3KG195000, Pavir.3KG199400, Pavir.3KG205900, Pavir.3KG206300, Pavir.3KG208100, Pavir.3KG214500, Pavir.3KG214600, Pavir.3KG218700, Pavir.3KG226500, Pavir.3KG227100, Pavir.3KG232500,
Pavir.3KG232600, Pavir.3KG235700, Pavir.3KG236900, Pavir.3KG246100, Pavir.3KG255000, Pavir.3KG258000, Pavir.3KG263000, Pavir.3KG263100, Pavir.3KG272100, Pavir.3KG276700, Pavir.3KG279500, Pavir.3KG283100, Pavir.3KG283600, Pavir.3KG295700, Pavir.3KG300400, Pavir.3KG305100, Pavir.3KG305600, Pavir.3KG310100, Pavir.3KG315000, Pavir.3KG320500, Pavir.3KG321700, Pavir.3KG335200, Pavir.3KG338800, Pavir.3KG340600, Pavir.3KG342800,
Pavir.3KG344600, Pavir.3KG355900, Pavir.3KG356400, Pavir.3KG361400, Pavir.3KG362300, Pavir.3KG368100, Pavir.3KG390800, Pavir.3KG396300, Pavir.3KG402800, Pavir.3KG422400, Pavir.3KG425200, Pavir.3KG441300, Pavir.3KG443600, Pavir.3KG447500, Pavir.3KG452300, Pavir.3KG458300, Pavir.3KG464800, Pavir.3KG464900, Pavir.3KG471800, Pavir.3KG482100, Pavir.3KG488200, Pavir.3KG488900, Pavir.3KG491200, Pavir.3KG502400, Pavir.3KG502500,
Pavir.3KG502600, Pavir.3KG507100, Pavir.3KG532100, Pavir.3KG535400, Pavir.3KG553300, Pavir.3KG567600, Pavir.3NG007900, Pavir.3NG013300, Pavir.3NG017900, Pavir.3NG020100, Pavir.3NG022000, Pavir.3NG029100, Pavir.3NG030800, Pavir.3NG031100, Pavir.3NG034700, Pavir.3NG034800, Pavir.3NG036500, Pavir.3NG042000, Pavir.3NG045400, Pavir.3NG059900, Pavir.3NG066800, Pavir.3NG095200, Pavir.3NG098600, Pavir.3NG103300, Pavir.3NG103800,
Pavir.3NG122100, Pavir.3NG136200, Pavir.3NG139500, Pavir.3NG146000, Pavir.3NG149800, Pavir.3NG154300, Pavir.3NG154700, Pavir.3NG155100, Pavir.3NG157900, Pavir.3NG161400, Pavir.3NG163500, Pavir.3NG168300, Pavir.3NG186400, Pavir.3NG198700, Pavir.3NG204200, Pavir.3NG214900, Pavir.3NG221900, Pavir.3NG222100, Pavir.3NG224900, Pavir.3NG227000, Pavir.3NG237400, Pavir.3NG247900, Pavir.3NG268200, Pavir.3NG273400, Pavir.3NG274500,
Pavir.3NG283400, Pavir.3NG286300, Pavir.3NG289800, Pavir.3NG292000, Pavir.3NG308900, Pavir.3NG310100, Pavir.3NG310600, Pavir.3NG310700, Pavir.3NG314000, Pavir.3NG314700, Pavir.3NG320600, Pavir.3NG326000, Pavir.4KG004800, Pavir.4KG006100, Pavir.4KG009900, Pavir.4KG025500, Pavir.4KG041600, Pavir.4KG045100, Pavir.4KG074300, Pavir.4KG081200, Pavir.4KG099000, Pavir.4KG108300, Pavir.4KG114300, Pavir.4KG121400, Pavir.4KG127700,
Pavir.4KG144600, Pavir.4KG158800, Pavir.4KG181900, Pavir.4KG188000, Pavir.4KG189000, Pavir.4KG203200, Pavir.4KG208500, Pavir.4KG212200, Pavir.4KG213900, Pavir.4KG219300, Pavir.4KG226000, Pavir.4KG242300, Pavir.4KG264000, Pavir.4KG269100, Pavir.4KG270200, Pavir.4KG270300, Pavir.4KG274400, Pavir.4KG282900, Pavir.4KG283000, Pavir.4KG287800, Pavir.4KG288700, Pavir.4KG290600, Pavir.4KG296000, Pavir.4KG297800, Pavir.4KG302400,
Pavir.4KG309000, Pavir.4KG311300, Pavir.4KG315400, Pavir.4KG319600, Pavir.4KG326300, Pavir.4KG327300, Pavir.4KG330500, Pavir.4KG332700, Pavir.4KG337800, Pavir.4KG349500, Pavir.4KG349600, Pavir.4KG352900, Pavir.4KG361300, Pavir.4KG363200, Pavir.4KG388500, Pavir.4KG400100, Pavir.4KG400400, Pavir.4KG410000, Pavir.4NG004300, Pavir.4NG008700, Pavir.4NG019200, Pavir.4NG020300, Pavir.4NG023800, Pavir.4NG035700, Pavir.4NG045100,
Pavir.4NG050800, Pavir.4NG062500, Pavir.4NG062800, Pavir.4NG067600, Pavir.4NG067900, Pavir.4NG071400, Pavir.4NG072700, Pavir.4NG075500, Pavir.4NG078300, Pavir.4NG081900, Pavir.4NG097300, Pavir.4NG117700, Pavir.4NG121500, Pavir.4NG123500, Pavir.4NG126700, Pavir.4NG134700, Pavir.4NG140400, Pavir.4NG141300, Pavir.4NG141700, Pavir.4NG148300, Pavir.4NG154500, Pavir.4NG158600, Pavir.4NG159000, Pavir.4NG166000, Pavir.4NG177800,
Pavir.4NG177900, Pavir.4NG182600, Pavir.4NG182700, Pavir.4NG183200, Pavir.4NG196100, Pavir.4NG198500, Pavir.4NG198600, Pavir.4NG205500, Pavir.4NG209600, Pavir.4NG216100, Pavir.4NG231900, Pavir.4NG236100, Pavir.4NG239000, Pavir.4NG239500, Pavir.4NG240300, Pavir.4NG240900, Pavir.4NG244800, Pavir.4NG248300, Pavir.4NG255200, Pavir.4NG263200, Pavir.4NG268200, Pavir.4NG280600, Pavir.4NG298700, Pavir.4NG301500, Pavir.4NG303200,
Pavir.4NG304800, Pavir.4NG304900, Pavir.4NG312200, Pavir.4NG320700, Pavir.4NG325300, Pavir.4NG325500, Pavir.4NG331600, Pavir.4NG336700, Pavir.4NG341600, Pavir.4NG342500, Pavir.5KG002100, Pavir.5KG002200, Pavir.5KG002300, Pavir.5KG004400, Pavir.5KG006500, Pavir.5KG011600, Pavir.5KG013600, Pavir.5KG013700, Pavir.5KG017500, Pavir.5KG038100, Pavir.5KG040400, Pavir.5KG044600, Pavir.5KG052700, Pavir.5KG054400, Pavir.5KG056100,
Pavir.5KG056700, Pavir.5KG057400, Pavir.5KG070400, Pavir.5KG070500, Pavir.5KG071100, Pavir.5KG071700, Pavir.5KG072200, Pavir.5KG076500, Pavir.5KG076600, Pavir.5KG094700, Pavir.5KG113000, Pavir.5KG114700, Pavir.5KG117200, Pavir.5KG118300, Pavir.5KG125600, Pavir.5KG126400, Pavir.5KG131800, Pavir.5KG135200, Pavir.5KG137500, Pavir.5KG140800, Pavir.5KG147600, Pavir.5KG148200, Pavir.5KG149800, Pavir.5KG152900, Pavir.5KG153100,
Pavir.5KG156400, Pavir.5KG156600, Pavir.5KG162500, Pavir.5KG162600, Pavir.5KG165100, Pavir.5KG166900, Pavir.5KG171700, Pavir.5KG172100, Pavir.5KG175700, Pavir.5KG193300, Pavir.5KG193800, Pavir.5KG193900, Pavir.5KG203300, Pavir.5KG212400, Pavir.5KG230600, Pavir.5KG236900, Pavir.5KG238700, Pavir.5KG242600, Pavir.5KG248700, Pavir.5KG270700, Pavir.5KG271800, Pavir.5KG277000, Pavir.5KG277100, Pavir.5KG280100, Pavir.5KG282100,
Pavir.5KG283200, Pavir.5KG283600, Pavir.5KG284600, Pavir.5KG286400, Pavir.5KG296900, Pavir.5KG298900, Pavir.5KG312000, Pavir.5KG313900, Pavir.5KG320500, Pavir.5KG327600, Pavir.5KG330500, Pavir.5KG331700, Pavir.5KG338100, Pavir.5KG338300, Pavir.5KG338500, Pavir.5KG339300, Pavir.5KG344000, Pavir.5KG353900, Pavir.5KG354000, Pavir.5KG354800, Pavir.5KG356800, Pavir.5KG358200, Pavir.5KG358300, Pavir.5KG360100, Pavir.5KG362600,
Pavir.5KG367000, Pavir.5KG371600, Pavir.5KG375700, Pavir.5KG384100, Pavir.5KG397100, Pavir.5KG403400, Pavir.5KG405400, Pavir.5KG406200, Pavir.5KG406600, Pavir.5KG417200, Pavir.5KG417300, Pavir.5KG426100, Pavir.5KG429200, Pavir.5KG433600, Pavir.5KG436500, Pavir.5KG438000, Pavir.5KG448100, Pavir.5KG451900, Pavir.5KG454100, Pavir.5KG460800, Pavir.5KG463000, Pavir.5KG465600, Pavir.5KG479700, Pavir.5KG482900, Pavir.5KG488000,
Pavir.5KG509100, Pavir.5KG511900, Pavir.5KG514700, Pavir.5KG522900, Pavir.5KG528400, Pavir.5KG528900, Pavir.5KG529600, Pavir.5KG534600, Pavir.5KG536200, Pavir.5KG538100, Pavir.5KG538200, Pavir.5KG539800, Pavir.5KG546400, Pavir.5KG551500, Pavir.5KG559000, Pavir.5KG570700, Pavir.5KG578100, Pavir.5KG593700, Pavir.5KG593800, Pavir.5KG596100, Pavir.5KG600900, Pavir.5KG603300, Pavir.5KG603900, Pavir.5KG604400, Pavir.5KG606000,
Pavir.5KG608300, Pavir.5KG612200, Pavir.5KG622300, Pavir.5KG635300, Pavir.5KG639200, Pavir.5KG641100, Pavir.5KG645700, Pavir.5KG646600, Pavir.5KG648800, Pavir.5KG657200, Pavir.5KG668200, Pavir.5KG669500, Pavir.5KG669900, Pavir.5KG671700, Pavir.5KG674800, Pavir.5KG675900, Pavir.5KG678100, Pavir.5KG679200, Pavir.5KG686400, Pavir.5KG686500, Pavir.5KG690100, Pavir.5KG693600, Pavir.5KG694200, Pavir.5KG696000, Pavir.5KG704000,
Pavir.5KG707000, Pavir.5KG708000, Pavir.5KG716300, Pavir.5KG725200, Pavir.5KG726700, Pavir.5KG732400, Pavir.5KG733500, Pavir.5KG738500, Pavir.5KG739500, Pavir.5KG744400, Pavir.5KG758200, Pavir.5KG762900, Pavir.5KG765000, Pavir.5KG770200, Pavir.5KG772000, Pavir.5KG772800, Pavir.5KG773500, Pavir.5KG774400, Pavir.5KG777400, Pavir.5KG777700, Pavir.5NG000100, Pavir.5NG002800, Pavir.5NG005700, Pavir.5NG012900, Pavir.5NG013000,
Pavir.5NG018400, Pavir.5NG029900, Pavir.5NG031000, Pavir.5NG036900, Pavir.5NG040500, Pavir.5NG046300, Pavir.5NG046400, Pavir.5NG046500, Pavir.5NG047000, Pavir.5NG047800, Pavir.5NG051000, Pavir.5NG052100, Pavir.5NG053400, Pavir.5NG057400, Pavir.5NG059500, Pavir.5NG059900, Pavir.5NG062900, Pavir.5NG063200, Pavir.5NG066400, Pavir.5NG070600, Pavir.5NG070700, Pavir.5NG071100, Pavir.5NG075900, Pavir.5NG081200, Pavir.5NG116700,
Pavir.5NG117600, Pavir.5NG122800, Pavir.5NG125000, Pavir.5NG125200, Pavir.5NG125500, Pavir.5NG127900, Pavir.5NG128400, Pavir.5NG135500, Pavir.5NG136100, Pavir.5NG144300, Pavir.5NG146800, Pavir.5NG151000, Pavir.5NG164200, Pavir.5NG175500, Pavir.5NG177700, Pavir.5NG183800, Pavir.5NG189900, Pavir.5NG199300, Pavir.5NG204300, Pavir.5NG205700, Pavir.5NG207500, Pavir.5NG234500, Pavir.5NG239000, Pavir.5NG240300, Pavir.5NG242300,
Pavir.5NG247900, Pavir.5NG248200, Pavir.5NG248400, Pavir.5NG248500, Pavir.5NG248900, Pavir.5NG261700, Pavir.5NG269500, Pavir.5NG275100, Pavir.5NG286800, Pavir.5NG291500, Pavir.5NG302200, Pavir.5NG302300, Pavir.5NG302700, Pavir.5NG306000, Pavir.5NG308500, Pavir.5NG309400, Pavir.5NG316700, Pavir.5NG353700, Pavir.5NG364800, Pavir.5NG394400, Pavir.5NG396900, Pavir.5NG400300, Pavir.5NG404600, Pavir.5NG407400, Pavir.5NG409000,
Pavir.5NG413800, Pavir.5NG415800, Pavir.5NG426000, Pavir.5NG435100, Pavir.5NG461300, Pavir.5NG463900, Pavir.5NG464600, Pavir.5NG472100, Pavir.5NG491800, Pavir.5NG505400, Pavir.5NG507600, Pavir.5NG509200, Pavir.5NG510000, Pavir.5NG514700, Pavir.5NG517000, Pavir.5NG520400, Pavir.5NG521900, Pavir.5NG524600, Pavir.5NG526100, Pavir.5NG526900, Pavir.5NG527100, Pavir.5NG539000, Pavir.5NG540000, Pavir.5NG544300, Pavir.5NG574300,
Pavir.5NG574500, Pavir.5NG595000, Pavir.5NG596900, Pavir.5NG599200, Pavir.5NG603000, Pavir.5NG606300, Pavir.5NG611400, Pavir.5NG611700, Pavir.5NG612500, Pavir.5NG612800, Pavir.5NG618800, Pavir.5NG619700, Pavir.5NG628100, Pavir.5NG629200, Pavir.5NG630900, Pavir.5NG646200, Pavir.6KG005300, Pavir.6KG006700, Pavir.6KG008200, Pavir.6KG012100, Pavir.6KG015300, Pavir.6KG016300, Pavir.6KG016600, Pavir.6KG019600, Pavir.6KG029100,
Pavir.6KG033300, Pavir.6KG039500, Pavir.6KG039600, Pavir.6KG043700, Pavir.6KG043800, Pavir.6KG046600, Pavir.6KG048500, Pavir.6KG049600, Pavir.6KG050900, Pavir.6KG052600, Pavir.6KG055900, Pavir.6KG061400, Pavir.6KG063200, Pavir.6KG064200, Pavir.6KG068600, Pavir.6KG068700, Pavir.6KG088900, Pavir.6KG113000, Pavir.6KG114100, Pavir.6KG115100, Pavir.6KG115200, Pavir.6KG115600, Pavir.6KG115700, Pavir.6KG116100, Pavir.6KG116900,
Pavir.6KG150600, Pavir.6KG150700, Pavir.6KG157800, Pavir.6KG162000, Pavir.6KG172900, Pavir.6KG190700, Pavir.6KG204900, Pavir.6KG215500, Pavir.6KG215600, Pavir.6KG219700, Pavir.6KG235200, Pavir.6KG275300, Pavir.6KG282100, Pavir.6KG285600, Pavir.6KG297800, Pavir.6KG306400, Pavir.6KG315300, Pavir.6KG315700, Pavir.6KG316100, Pavir.6KG325100, Pavir.6KG325400, Pavir.6KG328600, Pavir.6KG331500, Pavir.6KG335700, Pavir.6KG337500,
Pavir.6KG345800, Pavir.6KG352500, Pavir.6KG357600, Pavir.6KG364100, Pavir.6KG368500, Pavir.6KG377200, Pavir.6KG380200, Pavir.6KG383500, Pavir.6KG389700, Pavir.6KG395000, Pavir.6KG396300, Pavir.6KG398900, Pavir.6KG405800, Pavir.6KG406700, Pavir.6KG406900, Pavir.6NG003200, Pavir.6NG006700, Pavir.6NG015800, Pavir.6NG015900, Pavir.6NG016900, Pavir.6NG020700, Pavir.6NG023100, Pavir.6NG024600, Pavir.6NG026100, Pavir.6NG033900,
Pavir.6NG035700, Pavir.6NG042000, Pavir.6NG057800, Pavir.6NG060700, Pavir.6NG063900, Pavir.6NG064400, Pavir.6NG074600, Pavir.6NG074900, Pavir.6NG076400, Pavir.6NG076500, Pavir.6NG091700, Pavir.6NG103700, Pavir.6NG107200, Pavir.6NG123500, Pavir.6NG132300, Pavir.6NG134600, Pavir.6NG144600, Pavir.6NG145400, Pavir.6NG155900, Pavir.6NG159900, Pavir.6NG163000, Pavir.6NG170700, Pavir.6NG172100, Pavir.6NG174900, Pavir.6NG196600,
Pavir.6NG198000, Pavir.6NG200800, Pavir.6NG206000, Pavir.6NG211800, Pavir.6NG216400, Pavir.6NG216500, Pavir.6NG226400, Pavir.6NG226500, Pavir.6NG238300, Pavir.6NG238400, Pavir.6NG238700, Pavir.6NG239200, Pavir.6NG244300, Pavir.6NG248200, Pavir.6NG264600, Pavir.6NG269600, Pavir.6NG273300, Pavir.6NG275700, Pavir.6NG276500, Pavir.6NG289500, Pavir.6NG313500, Pavir.6NG314400, Pavir.6NG314700, Pavir.6NG341300, Pavir.6NG344600,
Pavir.6NG360500, Pavir.7KG004000, Pavir.7KG029000, Pavir.7KG043600, Pavir.7KG054600, Pavir.7KG065600, Pavir.7KG075000, Pavir.7KG084700, Pavir.7KG085400, Pavir.7KG090900, Pavir.7KG096600, Pavir.7KG111800, Pavir.7KG117900, Pavir.7KG122000, Pavir.7KG130600, Pavir.7KG139700, Pavir.7KG159000, Pavir.7KG163600, Pavir.7KG175200, Pavir.7KG175800, Pavir.7KG177500, Pavir.7KG185400, Pavir.7KG190300, Pavir.7KG200600, Pavir.7KG201600,
Pavir.7KG201700, Pavir.7KG215100, Pavir.7KG218400, Pavir.7KG219200, Pavir.7KG221200, Pavir.7KG226100, Pavir.7KG233400, Pavir.7KG233500, Pavir.7KG253000, Pavir.7KG256400, Pavir.7KG257300, Pavir.7KG259400, Pavir.7KG272800, Pavir.7KG297600, Pavir.7KG297700, Pavir.7KG306300, Pavir.7KG308900, Pavir.7KG313500, Pavir.7KG316800, Pavir.7KG319400, Pavir.7KG321000, Pavir.7KG328800, Pavir.7KG333000, Pavir.7KG334300, Pavir.7KG334400,
Pavir.7KG334900, Pavir.7KG339200, Pavir.7KG342000, Pavir.7KG344200, Pavir.7KG345300, Pavir.7KG358800, Pavir.7KG360800, Pavir.7KG373600, Pavir.7KG374400, Pavir.7KG375300, Pavir.7KG377400, Pavir.7KG381700, Pavir.7KG385700, Pavir.7KG389500, Pavir.7KG390300, Pavir.7KG394600, Pavir.7KG395300, Pavir.7KG402100, Pavir.7KG402800, Pavir.7KG406400, Pavir.7KG423200, Pavir.7KG423400, Pavir.7KG432100, Pavir.7KG433800, Pavir.7NG017600,
Pavir.7NG020300, Pavir.7NG023800, Pavir.7NG024800, Pavir.7NG028600, Pavir.7NG029500, Pavir.7NG029600, Pavir.7NG041400, Pavir.7NG046600, Pavir.7NG050300, Pavir.7NG054500, Pavir.7NG069900, Pavir.7NG080200, Pavir.7NG080600, Pavir.7NG087900, Pavir.7NG088700, Pavir.7NG104900, Pavir.7NG134100, Pavir.7NG143300, Pavir.7NG147900, Pavir.7NG148100, Pavir.7NG149300, Pavir.7NG158400, Pavir.7NG159800, Pavir.7NG166600, Pavir.7NG173200,
Pavir.7NG175500, Pavir.7NG184900, Pavir.7NG186800, Pavir.7NG194800, Pavir.7NG203900, Pavir.7NG212400, Pavir.7NG214500, Pavir.7NG216200, Pavir.7NG219200, Pavir.7NG227900, Pavir.7NG233100, Pavir.7NG251000, Pavir.7NG260100, Pavir.7NG265600, Pavir.7NG265700, Pavir.7NG267700, Pavir.7NG276500, Pavir.7NG285400, Pavir.7NG287500, Pavir.7NG291900, Pavir.7NG293300, Pavir.7NG294100, Pavir.7NG297400, Pavir.7NG299200, Pavir.7NG308800,
Pavir.7NG310100, Pavir.7NG313900, Pavir.7NG315400, Pavir.7NG315600, Pavir.7NG316300, Pavir.7NG317000, Pavir.7NG318200, Pavir.7NG322100, Pavir.7NG322400, Pavir.7NG324600, Pavir.7NG325000, Pavir.7NG337200, Pavir.7NG339300, Pavir.7NG341100, Pavir.7NG343700, Pavir.7NG343800, Pavir.7NG348600, Pavir.7NG348700, Pavir.7NG348800, Pavir.7NG364900, Pavir.7NG365000, Pavir.7NG366200, Pavir.7NG369100, Pavir.7NG369200, Pavir.7NG369500,
Pavir.7NG374100, Pavir.7NG379100, Pavir.7NG379800, Pavir.7NG380000, Pavir.7NG380100, Pavir.7NG381400, Pavir.7NG383200, Pavir.7NG392200, Pavir.7NG392300, Pavir.7NG392400, Pavir.7NG397100, Pavir.7NG398100, Pavir.7NG403200, Pavir.7NG403600, Pavir.7NG411400, Pavir.7NG417200, Pavir.7NG417300, Pavir.7NG424400, Pavir.7NG426100, Pavir.7NG435200, Pavir.7NG438900, Pavir.7NG440500, Pavir.7NG446600, Pavir.7NG449000, Pavir.8KG002900,
Pavir.8KG005900, Pavir.8KG027800, Pavir.8KG029700, Pavir.8KG038900, Pavir.8KG048800, Pavir.8KG049000, Pavir.8KG063800, Pavir.8KG063900, Pavir.8KG079800, Pavir.8KG120400, Pavir.8KG145400, Pavir.8KG178800, Pavir.8KG202700, Pavir.8KG207200, Pavir.8KG208200, Pavir.8KG210500, Pavir.8KG280000, Pavir.8KG282700, Pavir.8KG305400, Pavir.8KG354100, Pavir.8KG357800, Pavir.8KG360600, Pavir.8KG370400, Pavir.8KG372900, Pavir.8KG378200,
Pavir.8KG384400, Pavir.8NG004300, Pavir.8NG012000, Pavir.8NG031000, Pavir.8NG036800, Pavir.8NG038000, Pavir.8NG046200, Pavir.8NG050000, Pavir.8NG056000, Pavir.8NG056900, Pavir.8NG063500, Pavir.8NG092300, Pavir.8NG100400, Pavir.8NG116800, Pavir.8NG117800, Pavir.8NG119900, Pavir.8NG130300, Pavir.8NG139100, Pavir.8NG139500, Pavir.8NG141400, Pavir.8NG142300, Pavir.8NG158200, Pavir.8NG158500, Pavir.8NG169400, Pavir.8NG190600,
Pavir.8NG190700, Pavir.8NG193100, Pavir.8NG204700, Pavir.8NG217300, Pavir.8NG220300, Pavir.8NG225500, Pavir.8NG225600, Pavir.8NG237200, Pavir.8NG255900, Pavir.8NG268100, Pavir.8NG268800, Pavir.8NG291800, Pavir.8NG298900, Pavir.8NG306600, Pavir.8NG326500, Pavir.8NG328400, Pavir.8NG338800, Pavir.8NG350000, Pavir.8NG350500, Pavir.8NG353400, Pavir.9KG021200, Pavir.9KG025500, Pavir.9KG027600, Pavir.9KG029200, Pavir.9KG031900,
Pavir.9KG032300, Pavir.9KG033800, Pavir.9KG033900, Pavir.9KG036600, Pavir.9KG039100, Pavir.9KG043200, Pavir.9KG044100, Pavir.9KG053800, Pavir.9KG060800, Pavir.9KG063400, Pavir.9KG065400, Pavir.9KG067400, Pavir.9KG068600, Pavir.9KG080400, Pavir.9KG080700, Pavir.9KG080800, Pavir.9KG081700, Pavir.9KG082700, Pavir.9KG087800, Pavir.9KG098000, Pavir.9KG098400, Pavir.9KG109900, Pavir.9KG111600, Pavir.9KG115000, Pavir.9KG129600,
Pavir.9KG133000, Pavir.9KG134400, Pavir.9KG141400, Pavir.9KG145300, Pavir.9KG157300, Pavir.9KG157500, Pavir.9KG167300, Pavir.9KG172800, Pavir.9KG173800, Pavir.9KG174900, Pavir.9KG178700, Pavir.9KG179400, Pavir.9KG181400, Pavir.9KG184500, Pavir.9KG188900, Pavir.9KG190500, Pavir.9KG190600, Pavir.9KG197500, Pavir.9KG202400, Pavir.9KG205000, Pavir.9KG205500, Pavir.9KG206700, Pavir.9KG208200, Pavir.9KG218100, Pavir.9KG220200,
Pavir.9KG224200, Pavir.9KG233700, Pavir.9KG235000, Pavir.9KG239900, Pavir.9KG266900, Pavir.9KG284300, Pavir.9KG284500, Pavir.9KG294200, Pavir.9KG304000, Pavir.9KG308900, Pavir.9KG311600, Pavir.9KG326100, Pavir.9KG327600, Pavir.9KG335700, Pavir.9KG335800, Pavir.9KG345100, Pavir.9KG347900, Pavir.9KG365100, Pavir.9KG377400, Pavir.9KG381100, Pavir.9KG385700, Pavir.9KG388600, Pavir.9KG392800, Pavir.9KG396100, Pavir.9KG399700,
Pavir.9KG401500, Pavir.9KG404300, Pavir.9KG410800, Pavir.9KG417600, Pavir.9KG422800, Pavir.9KG423000, Pavir.9KG424100, Pavir.9KG427200, Pavir.9KG427300, Pavir.9KG431800, Pavir.9KG431900, Pavir.9KG432000, Pavir.9KG435500, Pavir.9KG440100, Pavir.9KG441500, Pavir.9KG442300, Pavir.9KG450300, Pavir.9KG450700, Pavir.9KG456800, Pavir.9KG468000, Pavir.9KG469200, Pavir.9KG469300, Pavir.9KG479700, Pavir.9KG482600, Pavir.9KG483000,
Pavir.9KG484300, Pavir.9KG486700, Pavir.9KG490400, Pavir.9KG491100, Pavir.9KG492300, Pavir.9KG492600, Pavir.9KG495600, Pavir.9KG497500, Pavir.9KG498000, Pavir.9KG499800, Pavir.9KG500500, Pavir.9KG502200, Pavir.9KG504000, Pavir.9KG510300, Pavir.9KG511400, Pavir.9KG512200, Pavir.9KG514100, Pavir.9KG514900, Pavir.9KG516400, Pavir.9KG519100, Pavir.9KG519200, Pavir.9KG525000, Pavir.9KG528100, Pavir.9KG529700, Pavir.9KG534800,
Pavir.9KG537700, Pavir.9KG539700, Pavir.9KG542200, Pavir.9KG542400, Pavir.9KG547600, Pavir.9KG548300, Pavir.9KG548700, Pavir.9KG548800, Pavir.9KG549400, Pavir.9KG552600, Pavir.9KG561800, Pavir.9KG562000, Pavir.9KG568200, Pavir.9KG570400, Pavir.9KG578500, Pavir.9KG585700, Pavir.9KG586900, Pavir.9KG589200, Pavir.9KG589400, Pavir.9KG590200, Pavir.9KG594200, Pavir.9KG595600, Pavir.9KG596700, Pavir.9KG596800, Pavir.9KG602200,
Pavir.9KG603400, Pavir.9KG609800, Pavir.9KG612600, Pavir.9KG619100, Pavir.9KG619500, Pavir.9KG638000, Pavir.9KG640400, Pavir.9KG643000, Pavir.9KG647900, Pavir.9KG650800, Pavir.9NG000200, Pavir.9NG000700, Pavir.9NG001500, Pavir.9NG007200, Pavir.9NG009000, Pavir.9NG018300, Pavir.9NG027700, Pavir.9NG037700, Pavir.9NG038400, Pavir.9NG038900, Pavir.9NG042800, Pavir.9NG048200, Pavir.9NG048600, Pavir.9NG054600, Pavir.9NG056700,
Pavir.9NG069500, Pavir.9NG073100, Pavir.9NG078500, Pavir.9NG083600, Pavir.9NG087800, Pavir.9NG089900, Pavir.9NG093800, Pavir.9NG105200, Pavir.9NG107800, Pavir.9NG109000, Pavir.9NG117800, Pavir.9NG118800, Pavir.9NG124400, Pavir.9NG128400, Pavir.9NG128800, Pavir.9NG137400, Pavir.9NG137800, Pavir.9NG142600, Pavir.9NG142800, Pavir.9NG147300, Pavir.9NG150900, Pavir.9NG151400, Pavir.9NG152100, Pavir.9NG155600, Pavir.9NG155800,
Pavir.9NG161800, Pavir.9NG170200, Pavir.9NG178100, Pavir.9NG183600, Pavir.9NG184400, Pavir.9NG188300, Pavir.9NG192700, Pavir.9NG196200, Pavir.9NG200400, Pavir.9NG205100, Pavir.9NG210700, Pavir.9NG224000, Pavir.9NG224100, Pavir.9NG224400, Pavir.9NG230800, Pavir.9NG232300, Pavir.9NG244400, Pavir.9NG246100, Pavir.9NG249000, Pavir.9NG252300, Pavir.9NG270200, Pavir.9NG271700, Pavir.9NG281300, Pavir.9NG282400, Pavir.9NG291000,
Pavir.9NG297100, Pavir.9NG303400, Pavir.9NG305100, Pavir.9NG322700, Pavir.9NG329100, Pavir.9NG330800, Pavir.9NG335400, Pavir.9NG339900, Pavir.9NG351400, Pavir.9NG358500, Pavir.9NG362100, Pavir.9NG362300, Pavir.9NG369700, Pavir.9NG370100, Pavir.9NG379100, Pavir.9NG385500, Pavir.9NG394300, Pavir.9NG401100, Pavir.9NG416500, Pavir.9NG431200, Pavir.9NG443600, Pavir.9NG445000, Pavir.9NG445800, Pavir.9NG447500, Pavir.9NG450300,
Pavir.9NG453000, Pavir.9NG457700, Pavir.9NG458900, Pavir.9NG462900, Pavir.9NG472200, Pavir.9NG474800, Pavir.9NG475000, Pavir.9NG478100, Pavir.9NG479800, Pavir.9NG481300, Pavir.9NG482600, Pavir.9NG488400, Pavir.9NG492400, Pavir.9NG497000, Pavir.9NG498300, Pavir.9NG511300, Pavir.9NG528500, Pavir.9NG532500, Pavir.9NG540400, Pavir.9NG544900, Pavir.9NG547600, Pavir.9NG553800, Pavir.9NG555200, Pavir.9NG556300, Pavir.9NG560500,
Pavir.9NG564200, Pavir.9NG569100, Pavir.9NG572100, Pavir.9NG576200, Pavir.9NG580400, Pavir.9NG583000, Pavir.9NG583300, Pavir.9NG584900, Pavir.9NG586300, Pavir.9NG592200, Pavir.9NG596400, Pavir.9NG596500, Pavir.9NG597200, Pavir.9NG600400, Pavir.9NG603600, Pavir.9NG603800, Pavir.9NG603900, Pavir.9NG606100, Pavir.9NG606200, Pavir.9NG625100, Pavir.9NG629700, Pavir.9NG630800, Pavir.9NG631300, Pavir.9NG637900, Pavir.9NG639500,
Pavir.9NG639600, Pavir.9NG639700, Pavir.9NG641400, Pavir.9NG644200, Pavir.9NG646300, Pavir.9NG647200, Pavir.9NG652300, Pavir.9NG652800, Pavir.9NG655200, Pavir.9NG657000, Pavir.9NG658100, Pavir.9NG658600, Pavir.9NG659800, Pavir.9NG673200, Pavir.9NG675200, Pavir.9NG675500, Pavir.9NG678400, Pavir.9NG682600, Pavir.9NG682700, Pavir.9NG693700, Pavir.9NG695100, Pavir.9NG697900, Pavir.9NG699400, Pavir.9NG701200, Pavir.9NG704700,
Pavir.9NG708500, Pavir.9NG710100, Pavir.9NG712500, Pavir.9NG713900, Pavir.9NG722800, Pavir.9NG723200, Pavir.9NG724400, Pavir.9NG726300, Pavir.9NG728700, Pavir.9NG729300, Pavir.9NG732100, Pavir.9NG732700, Pavir.9NG732800, Pavir.9NG735300, Pavir.9NG739900, Pavir.9NG740600, Pavir.9NG740700, Pavir.9NG741800, Pavir.9NG747000, Pavir.9NG747200, Pavir.9NG751600, Pavir.9NG752900, Pavir.9NG765800, Pavir.9NG770700, Pavir.9NG774200,
Pavir.9NG777100, Pavir.9NG778800, Pavir.9NG780200, Pavir.9NG781900, Pavir.9NG783300, Pavir.9NG785600, Pavir.9NG797400, Pavir.9NG805100, Pavir.9NG813600, Pavir.9NG814000, Pavir.9NG816000, Pavir.9NG817800, Pavir.9NG819500, Pavir.9NG820800, Pavir.9NG822400, Pavir.9NG824500, Pavir.9NG825100, Pavir.9NG831700, Pavir.9NG839300, Pavir.9NG841700, Pavir.9NG846600, Pavir.9NG851200, Pavir.9NG851300, Pavir.9NG854300, Pavir.J006400,
Pavir.J024300, Pavir.J033000, Pavir.J033100, Pavir.J038800, Pavir.J067900, Pavir.J073800, Pavir.J077800, Pavir.J077900, Pavir.J086300, Pavir.J121100, Pavir.J121300, Pavir.J131100, Pavir.J138200, Pavir.J161300, Pavir.J167500, Pavir.J167600, Pavir.J167700, Pavir.J168400, Pavir.J169400, Pavir.J175700, Pavir.J184200, Pavir.J189600, Pavir.J198600, Pavir.J205700, Pavir.J208400,
Pavir.J219600, Pavir.J224800, Pavir.J228900, Pavir.J230500, Pavir.J235700, Pavir.J246400, Pavir.J267700, Pavir.J267800, Pavir.J268100, Pavir.J285800, Pavir.J286100, Pavir.J297200, Pavir.J305500, Pavir.J322700, Pavir.J328400, Pavir.J336200, Pavir.J337600, Pavir.J362900, Pavir.J363800, Pavir.J387100, Pavir.J388400, Pavir.J397500, Pavir.J406000, Pavir.J434900, Pavir.J435400,
Pavir.J437200, Pavir.J442700, Pavir.J452500, Pavir.J453800, Pavir.J461900, Pavir.J463100, Pavir.J467500, Pavir.J471100, Pavir.J477000, Pavir.J478400, Pavir.J487000, Pavir.J492500, Pavir.J497100, Pavir.J497500, Pavir.J507800, Pavir.J528100, Pavir.J528500, Pavir.J531100, Pavir.J535400, Pavir.J542300, Pavir.J542400, Pavir.J546300, Pavir.J547500, Pavir.J550500, Pavir.J554100,
Pavir.J559700, Pavir.J568500, Pavir.J578600, Pavir.J582400, Pavir.J585200, Pavir.J587100, Pavir.J591100, Pavir.J597400, Pavir.J616500, Pavir.J654200, Pavir.J691600, Pavir.J729800, Pavir.J740800, Pavir.J743700, Pavir.J746900, Pavir.J756100, Pavir.J774900, Pavir.J777400

Regulon: Pavir.4KG313000 targets
